S-adenosyl-L-methionine biosynthesis in Frankia canadensis

Class: Amino-acid biosynthesis. Proteins placed by automatic annotation (unreviewed entries).

Sub-pathway: S-adenosyl-L-methionine from L-methionine
Step 1 of 1: methionine adenosyltransferase (EC 2.5.1.6). Genes: metK (FRACA_20149, A0A2I2KQ03), metK (FRACA_570007, A0A2I2KZ32)
  L-methionine + ATP + H2O = S-adenosyl-L-methionine + phosphate + diphosphate [RHEA:21080]
